A KEGG organism pathway
Organism: Actinosynnema pretiosum (Prokaryotes > Bacteria > Actinomycetota > Actinosynnema)
Derived from the reference map by orthology, which does not show that the pathway is active here.

Reaction sequence 1 (genes listed for only part of it):
1. Pyruvate => (R)-2-Methylmalate. Reaction R07399. No gene is listed for this step.
2. (R)-2-Methylmalate <=> 2-Methylmaleate. (R)-2-Methylmalate <=> 2-Methylmaleate + H2O (R03896, EC 4.2.1.35). Catalysed by 3-isopropylmalate/(R)-2-methylmalate dehydratase large subunit: leuC (CNX65_29535); 3-isopropylmalate/(R)-2-methylmalate dehydratase small subunit: leuD (CNX65_29530).
3. 2-Methylmaleate <=> D-erythro-3-Methylmalate. 2-Methylmaleate + H2O <=> D-erythro-3-Methylmalate (R03898, EC 4.2.1.35). Catalysed by 3-isopropylmalate/(R)-2-methylmalate dehydratase large subunit: leuC; 3-isopropylmalate/(R)-2-methylmalate dehydratase small subunit: leuD.
4. D-erythro-3-Methylmalate <=> 2-Oxobutanoate. 2-Oxobutanoate + CO2 + NADH + H+ <=> D-erythro-3-Methylmalate + NAD+ (R00994, EC 1.1.1.85). Catalysed by 3-isopropylmalate dehydrogenase: CNX65_29590.

Further reactions:
  Pyruvate => (S)-2-Acetolactate. (S)-2-Acetolactate + CO2 <=> 2 Pyruvate (R00226, EC 2.2.1.6). Catalysed by acetolactate synthase I/II/III large subunit: CNX65_14365, CNX65_29620; acetolactate synthase I/III small subunit: CNX65_29615.
  Itaconate <=> Itaconyl-CoA. ATP + Itaconate + CoA <=> ADP + Orthophosphate + Itaconyl-CoA (R02404, EC 6.2.1.5). Catalysed by succinyl-CoA synthetase alpha subunit: CNX65_31935; succinyl-CoA synthetase beta subunit: CNX65_31940.

Name of this pathway: C5-Branched dibasic acid metabolism - Actinosynnema pretiosum
KEGG pathway apre00660
Class: Metabolism > Carbohydrate metabolism
